Calvin cycle in Magnetococcus marinus MC-1

Class: Carbohydrate biosynthesis. Proteins placed by automatic annotation (unreviewed entries).

Member: fructose-bisphosphate aldolase (EC 4.1.2.13). Genes: Mmc1_3218 (A0LCL5)
  beta-D-fructose 1,6-bisphosphate = D-glyceraldehyde 3-phosphate + dihydroxyacetone phosphate [RHEA:14729]
